Organism: Mus musculus (translated from human by orthology)
Evidence: text mining, prediction, high-throughput screens or automatic expansion of pathway diagrams; not curated as such by hand

Text-mined or predicted regulation:
Esr1 (Estrogen receptor) induces transcription of [this gene product] [ExTRI, GEREDB; PMID 15062543, 15329476, 15456916, 15635152, 18313836]
Pgr (Progesterone receptor) induces transcription of [this gene product] [GEREDB; PMID 15329476, 19654335, 8425470]
Pdx1 (Pancreas/duodenum homeobox protein 1) induces transcription of [this gene product] [ExTRI; PMID 10417310]

Target: S100g
Identifier: P97816
Protein name: Protein S100-G